A KEGG organism pathway
Organism: Burkholderiales bacterium YL45 (Prokaryotes > Bacteria > Betaproteobacteria > unclassified Burkholderiales)
Derived from the reference map by orthology, which does not show that the pathway is active here.

## Reaction sequence 1
(1) Acetyl-[acyl-carrier protein] + Malonyl-[acyl-carrier protein] => Acetoacetyl-[acp]. Acetyl-[acyl-carrier protein] + Malonyl-[acyl-carrier protein] <=> Acetoacetyl-[acp] + CO2 + Acyl-carrier protein (R04355, EC 2.3.1.179). Catalysed by 3-oxoacyl-[acyl-carrier-protein] synthase II: A4V04_02885.
(2) Acetoacetyl-[acp] <=> (3R)-3-Hydroxybutanoyl-[acyl-carrier protein]. (3R)-3-Hydroxybutanoyl-[acyl-carrier protein] + NADP+ <=> Acetoacetyl-[acp] + NADPH + H+ (R04533, EC 1.1.1.100). Catalysed by 3-oxoacyl-[acyl-carrier protein] reductase: fabG (A4V04_02875).
(3) (3R)-3-Hydroxybutanoyl-[acyl-carrier protein] <=> But-2-enoyl-[acyl-carrier protein]. (3R)-3-Hydroxybutanoyl-[acyl-carrier protein] <=> But-2-enoyl-[acyl-carrier protein] + H2O (R04428, EC 4.2.1.59). Catalysed by 3-hydroxyacyl-[acyl-carrier-protein] dehydratase: A4V04_05830.
(4) But-2-enoyl-[acyl-carrier protein] <=> Butyryl-[acp]. Butyryl-[acp] + NAD+ <=> But-2-enoyl-[acyl-carrier protein] + NADH + H+ (R04429, EC 1.3.1.9). Catalysed by enoyl-[acyl-carrier protein] reductase I: A4V04_01190, A4V04_04825. Alternatively: Butyryl-[acp] + NADP+ <=> But-2-enoyl-[acyl-carrier protein] + NADPH + H+ (R04430, EC 1.3.1.10). Catalysed by enoyl-[acyl-carrier protein] reductase I: A4V04_01190, A4V04_04825.
(5) Butyryl-[acp] + Malonyl-[acyl-carrier protein] => 3-Oxohexanoyl-[acp]. Butyryl-[acp] + Malonyl-[acyl-carrier protein] <=> 3-Oxohexanoyl-[acp] + CO2 + Acyl-carrier protein (R04952, EC 2.3.1.179). Catalysed by 3-oxoacyl-[acyl-carrier-protein] synthase II: A4V04_02885.
(6) 3-Oxohexanoyl-[acp] <=> (3R)-3-Hydroxyhexanoyl-[acyl-carrier protein]. (3R)-3-Hydroxyhexanoyl-[acyl-carrier protein] + NADP+ <=> 3-Oxohexanoyl-[acp] + NADPH + H+ (R04953, EC 1.1.1.100). Catalysed by 3-oxoacyl-[acyl-carrier protein] reductase: fabG.
(7) (3R)-3-Hydroxyhexanoyl-[acyl-carrier protein] <=> trans-Hex-2-enoyl-[acp]. (3R)-3-Hydroxyhexanoyl-[acyl-carrier protein] <=> trans-Hex-2-enoyl-[acp] + H2O (R04954, EC 4.2.1.59). Catalysed by 3-hydroxyacyl-[acyl-carrier-protein] dehydratase: A4V04_05830.
(8) trans-Hex-2-enoyl-[acp] <=> Hexanoyl-[acp]. Hexanoyl-[acp] + NAD+ <=> trans-Hex-2-enoyl-[acp] + NADH + H+ (R04955, EC 1.3.1.9). Catalysed by enoyl-[acyl-carrier protein] reductase I: A4V04_01190, A4V04_04825. Alternatively: Hexanoyl-[acp] + NADP+ <=> trans-Hex-2-enoyl-[acp] + NADPH + H+ (R04956, EC 1.3.1.10). Catalysed by enoyl-[acyl-carrier protein] reductase I: A4V04_01190, A4V04_04825.
(9) Hexanoyl-[acp] + Malonyl-[acyl-carrier protein] => 3-Oxooctanoyl-[acp]. Hexanoyl-[acp] + Malonyl-[acyl-carrier protein] <=> 3-Oxooctanoyl-[acp] + CO2 + Acyl-carrier protein (R04957, EC 2.3.1.179). Catalysed by 3-oxoacyl-[acyl-carrier-protein] synthase II: A4V04_02885.
(10) 3-Oxooctanoyl-[acp] <=> (3R)-3-Hydroxyoctanoyl-[acyl-carrier protein]. (3R)-3-Hydroxyoctanoyl-[acyl-carrier protein] + NADP+ <=> 3-Oxooctanoyl-[acp] + NADPH + H+ (R04536, EC 1.1.1.100). Catalysed by 3-oxoacyl-[acyl-carrier protein] reductase: fabG.
(11) (3R)-3-Hydroxyoctanoyl-[acyl-carrier protein] <=> trans-Oct-2-enoyl-[acp]. (3R)-3-Hydroxyoctanoyl-[acyl-carrier protein] <=> trans-Oct-2-enoyl-[acp] + H2O (R04537, EC 4.2.1.59). Catalysed by 3-hydroxyacyl-[acyl-carrier-protein] dehydratase: A4V04_05830.
(12) trans-Oct-2-enoyl-[acp] <=> Octanoyl-[acp]. Octanoyl-[acp] + NAD+ <=> trans-Oct-2-enoyl-[acp] + NADH + H+ (R04958, EC 1.3.1.9). Catalysed by enoyl-[acyl-carrier protein] reductase I: A4V04_01190, A4V04_04825. Alternatively: Octanoyl-[acp] + NADP+ <=> trans-Oct-2-enoyl-[acp] + NADPH + H+ (R04959, EC 1.3.1.10). Catalysed by enoyl-[acyl-carrier protein] reductase I: A4V04_01190, A4V04_04825.
(13) Octanoyl-[acp] + Malonyl-[acyl-carrier protein] => 3-Oxodecanoyl-[acp]. Octanoyl-[acp] + Malonyl-[acyl-carrier protein] <=> 3-Oxodecanoyl-[acp] + CO2 + Acyl-carrier protein (R04960, EC 2.3.1.179). Catalysed by 3-oxoacyl-[acyl-carrier-protein] synthase II: A4V04_02885.
(14) 3-Oxodecanoyl-[acp] <=> (3R)-3-Hydroxydecanoyl-[acyl-carrier protein]. (3R)-3-Hydroxydecanoyl-[acyl-carrier protein] + NADP+ <=> 3-Oxodecanoyl-[acp] + NADPH (R04534, EC 1.1.1.100). Catalysed by 3-oxoacyl-[acyl-carrier protein] reductase: fabG.
(15) (3R)-3-Hydroxydecanoyl-[acyl-carrier protein] <=> trans-Dec-2-enoyl-[acp]. (3R)-3-Hydroxydecanoyl-[acyl-carrier protein] <=> trans-Dec-2-enoyl-[acp] + H2O (R04535, EC 4.2.1.59). Catalysed by 3-hydroxyacyl-[acyl-carrier-protein] dehydratase: A4V04_05830.
(16) trans-Dec-2-enoyl-[acp] <=> Decanoyl-[acp]. Decanoyl-[acp] + NAD+ <=> trans-Dec-2-enoyl-[acp] + NADH + H+ (R04961, EC 1.3.1.9). Catalysed by enoyl-[acyl-carrier protein] reductase I: A4V04_01190, A4V04_04825. Alternatively: Decanoyl-[acp] + NADP+ <=> trans-Dec-2-enoyl-[acp] + NADPH + H+ (R04962, EC 1.3.1.10). Catalysed by enoyl-[acyl-carrier protein] reductase I: A4V04_01190, A4V04_04825.
(17) Decanoyl-[acp] + Malonyl-[acyl-carrier protein] => 3-Oxododecanoyl-[acp]. Decanoyl-[acp] + Malonyl-[acyl-carrier protein] <=> 3-Oxododecanoyl-[acp] + CO2 + Acyl-carrier protein (R04963, EC 2.3.1.179). Catalysed by 3-oxoacyl-[acyl-carrier-protein] synthase II: A4V04_02885.
(18) 3-Oxododecanoyl-[acp] <=> (3R)-3-Hydroxydodecanoyl-[acyl-carrier protein]. (3R)-3-Hydroxydodecanoyl-[acyl-carrier protein] + NADP+ <=> 3-Oxododecanoyl-[acp] + NADPH + H+ (R04964, EC 1.1.1.100). Catalysed by 3-oxoacyl-[acyl-carrier protein] reductase: fabG.
(19) (3R)-3-Hydroxydodecanoyl-[acyl-carrier protein] <=> trans-Dodec-2-enoyl-[acp]. (3R)-3-Hydroxydodecanoyl-[acyl-carrier protein] <=> trans-Dodec-2-enoyl-[acp] + H2O (R04965, EC 4.2.1.59). Catalysed by 3-hydroxyacyl-[acyl-carrier-protein] dehydratase: A4V04_05830.
(20) trans-Dodec-2-enoyl-[acp] <=> Dodecanoyl-[acyl-carrier protein]. Dodecanoyl-[acyl-carrier protein] + NAD+ <=> trans-Dodec-2-enoyl-[acp] + NADH + H+ (R04724, EC 1.3.1.9). Catalysed by enoyl-[acyl-carrier protein] reductase I: A4V04_01190, A4V04_04825. Alternatively: Dodecanoyl-[acyl-carrier protein] + NADP+ <=> trans-Dodec-2-enoyl-[acp] + NADPH + H+ (R04725, EC 1.3.1.10). Catalysed by enoyl-[acyl-carrier protein] reductase I: A4V04_01190, A4V04_04825.
(21) Dodecanoyl-[acyl-carrier protein] + Malonyl-[acyl-carrier protein] => 3-Oxotetradecanoyl-[acp]. Dodecanoyl-[acyl-carrier protein] + Malonyl-[acyl-carrier protein] <=> 3-Oxotetradecanoyl-[acp] + CO2 + Acyl-carrier protein (R04726, EC 2.3.1.179). Catalysed by 3-oxoacyl-[acyl-carrier-protein] synthase II: A4V04_02885.
(22) 3-Oxotetradecanoyl-[acp] <=> (3R)-3-Hydroxytetradecanoyl-[acyl-carrier protein]. (3R)-3-Hydroxytetradecanoyl-[acyl-carrier protein] + NADP+ <=> 3-Oxotetradecanoyl-[acp] + NADPH + H+ (R04566, EC 1.1.1.100). Catalysed by 3-oxoacyl-[acyl-carrier protein] reductase: fabG.
(23) (3R)-3-Hydroxytetradecanoyl-[acyl-carrier protein] <=> trans-Tetradec-2-enoyl-[acp]. (3R)-3-Hydroxytetradecanoyl-[acyl-carrier protein] <=> trans-Tetradec-2-enoyl-[acp] + H2O (R04568, EC 4.2.1.59). Catalysed by 3-hydroxyacyl-[acyl-carrier-protein] dehydratase: A4V04_05830.
(24) trans-Tetradec-2-enoyl-[acp] <=> Tetradecanoyl-[acp]. Tetradecanoyl-[acp] + NAD+ <=> trans-Tetradec-2-enoyl-[acp] + NADH + H+ (R04966, EC 1.3.1.9). Catalysed by enoyl-[acyl-carrier protein] reductase I: A4V04_01190, A4V04_04825. Alternatively: Tetradecanoyl-[acp] + NADP+ <=> trans-Tetradec-2-enoyl-[acp] + NADPH + H+ (R04967, EC 1.3.1.10). Catalysed by enoyl-[acyl-carrier protein] reductase I: A4V04_01190, A4V04_04825.
(25) Tetradecanoyl-[acp] + Malonyl-[acyl-carrier protein] => 3-Oxohexadecanoyl-[acp]. Tetradecanoyl-[acp] + Malonyl-[acyl-carrier protein] <=> 3-Oxohexadecanoyl-[acp] + CO2 + Acyl-carrier protein (R04968, EC 2.3.1.179). Catalysed by 3-oxoacyl-[acyl-carrier-protein] synthase II: A4V04_02885.
(26) 3-Oxohexadecanoyl-[acp] <=> (3R)-3-Hydroxypalmitoyl-[acyl-carrier protein]. (3R)-3-Hydroxypalmitoyl-[acyl-carrier protein] + NADP+ <=> 3-Oxohexadecanoyl-[acp] + NADPH + H+ (R04543, EC 1.1.1.100). Catalysed by 3-oxoacyl-[acyl-carrier protein] reductase: fabG.
(27) (3R)-3-Hydroxypalmitoyl-[acyl-carrier protein] <=> trans-Hexadec-2-enoyl-[acp]. (3R)-3-Hydroxypalmitoyl-[acyl-carrier protein] <=> trans-Hexadec-2-enoyl-[acp] + H2O (R04544, EC 4.2.1.59). Catalysed by 3-hydroxyacyl-[acyl-carrier-protein] dehydratase: A4V04_05830.
(28) trans-Hexadec-2-enoyl-[acp] <=> Hexadecanoyl-[acp]. Hexadecanoyl-[acp] + NAD+ <=> trans-Hexadec-2-enoyl-[acp] + NADH + H+ (R04969, EC 1.3.1.9). Catalysed by enoyl-[acyl-carrier protein] reductase I: A4V04_01190, A4V04_04825. Alternatively: Hexadecanoyl-[acp] + NADP+ <=> trans-Hexadec-2-enoyl-[acp] + NADPH + H+ (R04970, EC 1.3.1.10). Catalysed by enoyl-[acyl-carrier protein] reductase I: A4V04_01190, A4V04_04825.

## Reaction sequence 2 (genes listed for only part of it)
(1) Acetyl-CoA <=> Malonyl-CoA. ATP + Acetyl-CoA + HCO3- <=> ADP + Orthophosphate + Malonyl-CoA (R00742, EC 6.4.1.2). Catalysed by acetyl-CoA carboxylase, biotin carboxylase subunit: A4V04_07700; acetyl-CoA carboxylase carboxyl transferase subunit alpha: A4V04_06650; acetyl-CoA carboxylase carboxyl transferase subunit beta: A4V04_03490; acetyl-CoA carboxylase biotin carboxyl carrier protein: A4V04_07695.
(2) Malonyl-CoA => Malonyl-[acyl-carrier protein]. Malonyl-CoA + Acyl-carrier protein <=> CoA + Malonyl-[acyl-carrier protein] (R01626, EC 2.3.1.39). Catalysed by [acyl-carrier-protein] S-malonyltransferase: A4V04_02870.
(3) From the substrate of step 1: Acetyl-CoA => Acetyl-[acyl-carrier protein]. Reaction R01624. No gene is listed for this step.
(4) Acetyl-[acyl-carrier protein] + Malonyl-[acyl-carrier protein] => Acetoacetyl-[acp]. Reaction R04355 (A4V04_02885), as in step 1 of reaction sequence 1.
- Alternative to steps 3-4: Acetyl-CoA + Malonyl-[acyl-carrier protein] => Acetoacetyl-[acp]. Acetyl-CoA + Malonyl-[acyl-carrier protein] <=> Acetoacetyl-[acp] + CoA + CO2 (R10707, EC 2.3.1.180). Catalysed by 3-oxoacyl-[acyl-carrier-protein] synthase III: A4V04_02865.

## Further reactions
- Hexadecanoic acid => Palmitoyl-CoA. ATP + Hexadecanoic acid + CoA <=> AMP + Palmitoyl-CoA + Diphosphate (R01280, EC 6.2.1.3). Catalysed by long-chain-fatty-acid---CoA ligase: A4V04_03300, A4V04_03305, A4V04_09065, A4V04_12265.
- Acyl-[acyl-carrier protein] + Malonyl-[acyl-carrier protein] => 3-Oxoacyl-[acyl-carrier protein]. Acyl-[acyl-carrier protein] + Malonyl-[acyl-carrier protein] <=> 3-Oxoacyl-[acyl-carrier protein] + CO2 + Acyl-carrier protein (R02768, EC 2.3.1.179). Catalysed by 3-oxoacyl-[acyl-carrier-protein] synthase II: A4V04_02885.
- 3-Oxoacyl-[acyl-carrier protein] <=> (3R)-3-Hydroxyacyl-[acyl-carrier protein]. (3R)-3-Hydroxyacyl-[acyl-carrier protein] + NADP+ <=> 3-Oxoacyl-[acyl-carrier protein] + NADPH + H+ (R02767, EC 1.1.1.100). Catalysed by 3-oxoacyl-[acyl-carrier protein] reductase: fabG.
- (3R)-3-Hydroxyacyl-[acyl-carrier protein] <=> trans-2,3-Dehydroacyl-[acyl-carrier protein]. (3R)-3-Hydroxyacyl-[acyl-carrier protein] <=> trans-2,3-Dehydroacyl-[acyl-carrier protein] + H2O (R10208, EC 4.2.1.59). Catalysed by 3-hydroxyacyl-[acyl-carrier-protein] dehydratase: A4V04_05830.
- trans-2,3-Dehydroacyl-[acyl-carrier protein] <=> Acyl-[acyl-carrier protein]. Acyl-[acyl-carrier protein] + NAD+ <=> trans-2,3-Dehydroacyl-[acyl-carrier protein] + NADH + H+ (R01403, EC 1.3.1.9). Catalysed by enoyl-[acyl-carrier protein] reductase I: A4V04_01190, A4V04_04825.
- trans-2,3-Dehydroacyl-[acyl-carrier protein] <=> Acyl-[acyl-carrier protein]. Acyl-[acyl-carrier protein] + NADP+ <=> trans-2,3-Dehydroacyl-[acyl-carrier protein] + NADPH + H+ (R01404, EC 1.3.1.10). Catalysed by enoyl-[acyl-carrier protein] reductase I: A4V04_01190, A4V04_04825.
- Hexadecanoyl-[acp] + Malonyl-[acyl-carrier protein] => 3-Oxostearoyl-[acp]. Hexadecanoyl-[acp] + Malonyl-[acyl-carrier protein] <=> 3-Oxostearoyl-[acp] + Acyl-carrier protein + CO2 (R07762, EC 2.3.1.179). Catalysed by 3-oxoacyl-[acyl-carrier-protein] synthase II: A4V04_02885.
- 3-Oxostearoyl-[acp] <=> (3R)-3-Hydroxyoctadecanoyl-[acyl-carrier protein]. 3-Oxostearoyl-[acp] + NADPH + H+ <=> (3R)-3-Hydroxyoctadecanoyl-[acyl-carrier protein] + NADP+ (R07763, EC 1.1.1.100). Catalysed by 3-oxoacyl-[acyl-carrier protein] reductase: fabG.
- (3R)-3-Hydroxyoctadecanoyl-[acyl-carrier protein] <=> (2E)-Octadecenoyl-[acp]. (3R)-3-Hydroxyoctadecanoyl-[acyl-carrier protein] <=> (2E)-Octadecenoyl-[acp] + H2O (R07764, EC 2.3.1.-, 4.2.1.-). Catalysed by 3-hydroxyacyl-[acyl-carrier-protein] dehydratase: A4V04_05830.
- (2E)-Octadecenoyl-[acp] <=> Octadecanoyl-[acyl-carrier protein]. (2E)-Octadecenoyl-[acp] + NADH + H+ <=> Octadecanoyl-[acyl-carrier protein] + NAD+ (R07765, EC 1.3.1.9). Catalysed by enoyl-[acyl-carrier protein] reductase I: A4V04_01190, A4V04_04825.
- Long-chain fatty acid => Long-chain acyl-CoA. ATP + Long-chain fatty acid + CoA <=> AMP + Diphosphate + Long-chain acyl-CoA (R00390, EC 6.2.1.3). Catalysed by long-chain-fatty-acid---CoA ligase: A4V04_03300, A4V04_03305, A4V04_09065, A4V04_12265.

## Other genes on the map
- A4V04_02880: acyl carrier protein [K02078]

The pathway described above: Fatty acid biosynthesis - Burkholderiales bacterium YL45
KEGG pathway bbay00061
Class: Metabolism > Lipid metabolism

## Modules complete in this genome
- beta-Oxidation, acyl-CoA synthesis (M00086)
- Fatty acid biosynthesis, initiation (M00082)
- Fatty acid biosynthesis, elongation (M00083)
